# RNA biosynthesis > RNA polymerase II-dependent transcription > transcription elongation > PAF1C transcription initiation and elongation complex > component VIP5/RTF1

Organism: Capsicum annuum
Source: MapMan bin assignment (PLAZA 5.0)

Genes assigned to this bin (1):
- CAN.G1627.16

Identifier: 15.3.5.1.3
Parent bin: RNA biosynthesis > RNA polymerase II-dependent transcription > transcription elongation > PAF1C transcription initiation and elongation complex
